Clusters of the STRING functional association network
Organism: Ooceraea biroi

COPI vesicle coat: X777_15378 (Coatomer subunit gamma); DMN91_003531 (Coatomer subunit beta); X777_11210 (Coatomer subunit alpha); X777_02404 (Coatomer subunit beta); DMN91_003227 (Coatomer subunit delta)
emp24/gp25L/p24 family/GOLD: X777_00207 (Surfeit locus protein 4-like protein); X777_11016 (Transmembrane emp24 domain-containing protein); X777_12179 (Transmembrane emp24 domain-containing protein); X777_01879 (Transmembrane emp24 domain-containing protein bai); X777_15966 (Transmembrane emp24 domain-containing protein eca)
Mixed, incl. Arfaptin family, and ADP-ribosylation factor family: DMN91_006188 (Arfaptin-2); X777_11328 (Brefeldin A-inhibited guanine nucleotide-exchange protein); X777_06527 (ADP-ribosylation factor-like protein); X777_04867 (Brefeldin A-inhibited guanine nucleotide-exchange protein); DMN91_004973 (ADP-ribosylation factor-like protein)
Small-subunit processome, and Ribosome biogenesis in eukaryotes: X777_00080 (Nucleolar protein); X777_00146 (Colorectal mutant cancer protein); X777_16485 (Nucleolar protein); X777_16488 (Nucleolar protein); X777_15142 (Ribosome biogenesis protein BMS1-like protein); DMN91_003248 (WD repeat-containing protein); X777_16481 (U3 small nucleolar RNA-associated protein 6-like protein); X777_13867 (WD repeat-containing protein); DMN91_000536 (Uncharacterized protein); X777_11782 (Periodic tryptophan protein 2-like protein); DMN91_011405 (U3 small nucleolar RNA-associated protein 11); DMN91_004491 (Protein AATF); X777_11177 (Nucleolar protein 6); DMN91_012191 (U3 small nucleolar RNA-associated protein 18-like protein); DMN91_003860 (U3 small nucleolar RNA-interacting protein); DMN91_006159 (Nucleolar protein); DMN91_012129 (U3 small nucleolar ribonucleoprotein IMP3); X777_08508 (Small subunit processome component 20-like protein); DMN91_005388 (Nucleolar complex protein 4-like protein B); DMN91_004738 (Something about silencing protein); X777_06476 (Putative RNA 3'-terminal phosphate cyclase-like protein); DMN91_005222 (Nucleolar protein); DMN91_011003 (U3 small nucleolar ribonucleoprotein IMP4); X777_04889 (U3 small nucleolar RNA-associated protein 14-like protein A); X777_06572 (RRP5-like protein); X777_04541 (Ribosomal_L7Ae domain-containing protein); X777_04547 (Transducin beta-like protein); X777_05061 (Neuroguidin); X777_05374 (rRNA-processing protein FCF1-like protein); DMN91_006702 (rRNA-processing protein FCF1-like protein); X777_03527 (RNA-binding protein pno1); X777_02693 (Deoxynucleotidyltransferase terminal-interacting protein); X777_02350 (Colorectal mutant cancer protein); X777_02355 (Uncharacterized protein); DMN91_007127 (Nucleolar protein 14-like protein); DMN91_007307 (Bystin); DMN91_003262 (DDB1-and CUL4-associated factor); DMN91_002501 (KRR1 small subunit processome component); X777_00853 (WD repeat-containing protein); X777_00925 (U3 small nucleolar ribonucleoprotein protein MPP10); X777_01574 (Cirhin); X777_01285 (Ribosomal RNA-processing protein 7-like protein A); X777_14953 (Uncharacterized protein); X777_14390 (Ribosomal RNA small subunit methyltransferase NEP1); X777_00387 (RRP5-like protein); X777_13380 (Putative ATP-dependent RNA helicase kurz); DMN91_008029 (U3 small nucleolar RNA-associated protein 15-like protein); X777_13055 (RNA cytidine acetyltransferase); DMN91_009590 (WD repeat-containing protein); DMN91_005050 (WD repeat-containing protein); X777_07520 (HEAT repeat-containing protein)
Golgi Cisternae Pericentriolar Stack Reorganization, and Retrograde transport, vesicle recycling within Golgi: DMN91_006476 (Golgi reassembly-stacking protein); DMN91_001960 (Golgin subfamily A member); DMN91_006559 (Golgin-45); X777_11350 (GTP-binding protein ypt7); X777_16431 (Ras-related protein Rab-2); DMN91_006233 (Thyroid receptor-interacting protein)
VxPx cargo-targeting to cilium, and RAB geranylgeranylation: X777_00211 (Myosin-Va); X777_15429 (Arf-GAP with SH3 domain, ANK repeat and PH domain-containing protein); X777_15229 (Rab proteins geranylgeranyltransferase component A); DMN91_000240 (RILP-like protein-like protein); DMN91_005368 (Exocyst complex component); DMN91_011772 (Sequestosome-1); X777_11319 (Geranylgeranyl transferase type-2 subunit alpha); X777_11168 (Protein MICAL-3); X777_11705 (Putative GTP-binding protein Parf); X777_10644 (Apple domain-containing protein); DMN91_006866 (Ras-related protein Rab-7a); DMN91_011970 (Rab11 family-interacting protein); DMN91_008802 (Guanine nucleotide exchange factor MSS4-like protein); DMN91_006884 (Ras-related protein Rab-39B); DMN91_012095 (Rab GDP dissociation inhibitor); X777_05805 (Phosphotriesterase-related protein); X777_05884 (Uncharacterized protein); X777_00248 (TBC1 domain family member); X777_07277 (Exocyst complex component); DMN91_007096 (Oxysterol-binding protein); DMN91_011888 (Ras-related protein Rab-43); X777_03605 (Ras-related protein Rab-1A); DMN91_010626 (Exocyst complex component); X777_03251 (Exocyst complex component 7); DMN91_010276 (Guanine nucleotide exchange factor for Rab-3A); X777_03639 (Exocyst complex component); X777_03110 (Exocyst complex component); X777_02453 (Myosin-Vb); X777_00798 (EH domain-binding protein); DMN91_012028 (Ras-related protein Rab-10); DMN91_011305 (Uncharacterized protein); X777_16961 (Ras-related protein Rab-8A); DMN91_007746 (Protein prenyltransferase alpha subunit repeat-containing protein); X777_13363 (Ras-related protein Rab-11A); DMN91_010611 (Rab11 family-interacting protein 4A); X777_14575 (Geranylgeranyl transferase type-2 subunit beta); X777_09323 (Ras-related protein Rab-40C); DMN91_004817 (Exocyst complex component); DMN91_008164 (Phosphotriesterase-related protein); DMN91_004452 (Ras-related protein Rab-8A); DMN91_005509 (Exocyst complex component 2)
VxPx cargo-targeting to cilium, and RAB geranylgeranylation: X777_00211 (Myosin-Va); X777_15429 (Arf-GAP with SH3 domain, ANK repeat and PH domain-containing protein); X777_15229 (Rab proteins geranylgeranyltransferase component A); DMN91_005368 (Exocyst complex component); DMN91_011772 (Sequestosome-1); X777_11319 (Geranylgeranyl transferase type-2 subunit alpha); X777_11705 (Putative GTP-binding protein Parf); X777_10644 (Apple domain-containing protein); DMN91_011970 (Rab11 family-interacting protein); DMN91_008802 (Guanine nucleotide exchange factor MSS4-like protein); DMN91_006884 (Ras-related protein Rab-39B); DMN91_012095 (Rab GDP dissociation inhibitor); X777_05805 (Phosphotriesterase-related protein); X777_05884 (Uncharacterized protein); X777_07277 (Exocyst complex component); DMN91_011888 (Ras-related protein Rab-43); X777_03605 (Ras-related protein Rab-1A); DMN91_010626 (Exocyst complex component); X777_03251 (Exocyst complex component 7); DMN91_010276 (Guanine nucleotide exchange factor for Rab-3A); X777_03639 (Exocyst complex component); X777_03110 (Exocyst complex component); X777_02453 (Myosin-Vb); DMN91_011305 (Uncharacterized protein); X777_16961 (Ras-related protein Rab-8A); DMN91_007746 (Protein prenyltransferase alpha subunit repeat-containing protein); X777_13363 (Ras-related protein Rab-11A); DMN91_010611 (Rab11 family-interacting protein 4A); X777_14575 (Geranylgeranyl transferase type-2 subunit beta); X777_09323 (Ras-related protein Rab-40C); DMN91_004817 (Exocyst complex component); DMN91_008164 (Phosphotriesterase-related protein); DMN91_004452 (Ras-related protein Rab-8A); DMN91_005509 (Exocyst complex component 2)
VxPx cargo-targeting to cilium, and Myosin V complex: X777_00211 (Myosin-Va); X777_15429 (Arf-GAP with SH3 domain, ANK repeat and PH domain-containing protein); DMN91_005368 (Exocyst complex component); DMN91_011970 (Rab11 family-interacting protein); X777_05884 (Uncharacterized protein); X777_07277 (Exocyst complex component); DMN91_010626 (Exocyst complex component); X777_03251 (Exocyst complex component 7); DMN91_010276 (Guanine nucleotide exchange factor for Rab-3A); X777_03639 (Exocyst complex component); X777_03110 (Exocyst complex component); X777_02453 (Myosin-Vb); DMN91_011305 (Uncharacterized protein); X777_13363 (Ras-related protein Rab-11A); DMN91_010611 (Rab11 family-interacting protein 4A); DMN91_004817 (Exocyst complex component); DMN91_005509 (Exocyst complex component 2)
Exocyst, and FIP domain: X777_15429 (Arf-GAP with SH3 domain, ANK repeat and PH domain-containing protein); DMN91_005368 (Exocyst complex component); X777_05884 (Uncharacterized protein); X777_07277 (Exocyst complex component); DMN91_010626 (Exocyst complex component); X777_03251 (Exocyst complex component 7); DMN91_010276 (Guanine nucleotide exchange factor for Rab-3A); X777_03639 (Exocyst complex component); X777_03110 (Exocyst complex component); DMN91_010611 (Rab11 family-interacting protein 4A); DMN91_004817 (Exocyst complex component); DMN91_005509 (Exocyst complex component 2)
Exocyst: DMN91_005368 (Exocyst complex component); X777_03251 (Exocyst complex component 7); X777_03639 (Exocyst complex component); X777_03110 (Exocyst complex component); DMN91_004817 (Exocyst complex component); DMN91_005509 (Exocyst complex component 2)
Small-subunit processome, and Ribosome biogenesis in eukaryotes: X777_00080 (Nucleolar protein); X777_16485 (Nucleolar protein); X777_16488 (Nucleolar protein); X777_15142 (Ribosome biogenesis protein BMS1-like protein); DMN91_003248 (WD repeat-containing protein); X777_16481 (U3 small nucleolar RNA-associated protein 6-like protein); X777_13867 (WD repeat-containing protein); X777_11782 (Periodic tryptophan protein 2-like protein); DMN91_011405 (U3 small nucleolar RNA-associated protein 11); DMN91_004491 (Protein AATF); X777_11177 (Nucleolar protein 6); DMN91_012191 (U3 small nucleolar RNA-associated protein 18-like protein); DMN91_003860 (U3 small nucleolar RNA-interacting protein); DMN91_006159 (Nucleolar protein); DMN91_012129 (U3 small nucleolar ribonucleoprotein IMP3); X777_08508 (Small subunit processome component 20-like protein); DMN91_005388 (Nucleolar complex protein 4-like protein B); DMN91_004738 (Something about silencing protein); X777_06476 (Putative RNA 3'-terminal phosphate cyclase-like protein); DMN91_005222 (Nucleolar protein); DMN91_011003 (U3 small nucleolar ribonucleoprotein IMP4); X777_04889 (U3 small nucleolar RNA-associated protein 14-like protein A); X777_06572 (RRP5-like protein); X777_04541 (Ribosomal_L7Ae domain-containing protein); X777_04547 (Transducin beta-like protein); X777_05061 (Neuroguidin); X777_05374 (rRNA-processing protein FCF1-like protein); DMN91_006702 (rRNA-processing protein FCF1-like protein); X777_03527 (RNA-binding protein pno1); X777_02693 (Deoxynucleotidyltransferase terminal-interacting protein); DMN91_007127 (Nucleolar protein 14-like protein); DMN91_007307 (Bystin); DMN91_003262 (DDB1-and CUL4-associated factor); DMN91_002501 (KRR1 small subunit processome component); X777_00853 (WD repeat-containing protein); X777_00925 (U3 small nucleolar ribonucleoprotein protein MPP10); X777_01574 (Cirhin); X777_01285 (Ribosomal RNA-processing protein 7-like protein A); X777_14953 (Uncharacterized protein); X777_14390 (Ribosomal RNA small subunit methyltransferase NEP1); X777_00387 (RRP5-like protein); DMN91_008029 (U3 small nucleolar RNA-associated protein 15-like protein); X777_13055 (RNA cytidine acetyltransferase); DMN91_009590 (WD repeat-containing protein); DMN91_005050 (WD repeat-containing protein); X777_07520 (HEAT repeat-containing protein)
Mixed, incl. Rab-protein geranylgeranyltransferase complex, and Rab subfamily of small GTPases: X777_15229 (Rab proteins geranylgeranyltransferase component A); X777_11319 (Geranylgeranyl transferase type-2 subunit alpha); X777_11705 (Putative GTP-binding protein Parf); X777_10644 (Apple domain-containing protein); DMN91_008802 (Guanine nucleotide exchange factor MSS4-like protein); DMN91_012095 (Rab GDP dissociation inhibitor); DMN91_011888 (Ras-related protein Rab-43); X777_03605 (Ras-related protein Rab-1A); DMN91_007746 (Protein prenyltransferase alpha subunit repeat-containing protein); X777_14575 (Geranylgeranyl transferase type-2 subunit beta); DMN91_008164 (Phosphotriesterase-related protein); DMN91_004452 (Ras-related protein Rab-8A)
Mixed, incl. Rab-protein geranylgeranyltransferase complex, and GDP dissociation inhibitor: X777_15229 (Rab proteins geranylgeranyltransferase component A); X777_11319 (Geranylgeranyl transferase type-2 subunit alpha); DMN91_012095 (Rab GDP dissociation inhibitor); DMN91_011888 (Ras-related protein Rab-43); X777_03605 (Ras-related protein Rab-1A); X777_14575 (Geranylgeranyl transferase type-2 subunit beta); DMN91_004452 (Ras-related protein Rab-8A)
Small-subunit processome, and Ribosome biogenesis in eukaryotes: X777_15142 (Ribosome biogenesis protein BMS1-like protein); DMN91_003248 (WD repeat-containing protein); X777_16481 (U3 small nucleolar RNA-associated protein 6-like protein); X777_13867 (WD repeat-containing protein); X777_11782 (Periodic tryptophan protein 2-like protein); DMN91_011405 (U3 small nucleolar RNA-associated protein 11); DMN91_004491 (Protein AATF); X777_11177 (Nucleolar protein 6); DMN91_012191 (U3 small nucleolar RNA-associated protein 18-like protein); DMN91_003860 (U3 small nucleolar RNA-interacting protein); DMN91_006159 (Nucleolar protein); DMN91_012129 (U3 small nucleolar ribonucleoprotein IMP3); X777_08508 (Small subunit processome component 20-like protein); DMN91_005388 (Nucleolar complex protein 4-like protein B); DMN91_004738 (Something about silencing protein); X777_06476 (Putative RNA 3'-terminal phosphate cyclase-like protein); DMN91_005222 (Nucleolar protein); DMN91_011003 (U3 small nucleolar ribonucleoprotein IMP4); X777_04889 (U3 small nucleolar RNA-associated protein 14-like protein A); X777_06572 (RRP5-like protein); X777_04547 (Transducin beta-like protein); X777_05061 (Neuroguidin); X777_05374 (rRNA-processing protein FCF1-like protein); DMN91_006702 (rRNA-processing protein FCF1-like protein); X777_02693 (Deoxynucleotidyltransferase terminal-interacting protein); DMN91_007127 (Nucleolar protein 14-like protein); DMN91_007307 (Bystin); DMN91_003262 (DDB1-and CUL4-associated factor); DMN91_002501 (KRR1 small subunit processome component); X777_00853 (WD repeat-containing protein); X777_00925 (U3 small nucleolar ribonucleoprotein protein MPP10); X777_01574 (Cirhin); X777_01285 (Ribosomal RNA-processing protein 7-like protein A); X777_14953 (Uncharacterized protein); X777_14390 (Ribosomal RNA small subunit methyltransferase NEP1); X777_00387 (RRP5-like protein); DMN91_008029 (U3 small nucleolar RNA-associated protein 15-like protein); X777_13055 (RNA cytidine acetyltransferase); DMN91_009590 (WD repeat-containing protein); DMN91_005050 (WD repeat-containing protein); X777_07520 (HEAT repeat-containing protein)
TRAPP complex, and Cargo concentration in the ER: X777_00156 (Multiple coagulation factor deficiency protein 2-like protein); DMN91_004832 (Trafficking protein particle complex subunit); X777_13851 (Tetratricopeptide repeat protein); X777_15601 (Lebercilin-like protein); DMN91_011734 (Trafficking protein particle complex subunit); X777_12851 (Trafficking protein particle complex subunit); DMN91_002333 (Trafficking protein particle complex subunit); X777_10606 (Protein transport protein Sec24B); X777_10456 (Protein transport protein Sec31A); DMN91_003061 (Protein cornichon); X777_07384 (Trafficking protein particle complex subunit 2-like protein); DMN91_002036 (VIP36-like protein); X777_06556 (Trafficking protein particle complex subunit); X777_05939 (Protein brunelleschi); X777_06996 (Trafficking protein particle complex subunit); X777_06660 (Trafficking protein particle complex subunit); X777_04527 (Uncharacterized protein); X777_05309 (SEC23-interacting protein); X777_04351 (Trafficking protein particle complex subunit); DMN91_011663 (Trafficking protein particle complex subunit 6B); X777_03602 (Trafficking protein particle complex subunit); X777_03522 (Transport and Golgi organization protein); DMN91_009839 (Ankyrin repeat domain-containing protein); X777_03078 (Protein transport protein SEC23); X777_03295 (Protein ERGIC-53); X777_02291 (Multiple coagulation factor deficiency protein 2-like protein); X777_02940 (G_PROTEIN_RECEP_F1_2 domain-containing protein); X777_02684 (Phospholipase DDHD1); DMN91_006715 (GTP-binding protein SAR1b); DMN91_003075 (Uncharacterized protein); X777_02399 (Protein transport protein Sec24C); DMN91_005778 (Trafficking protein particle complex subunit); X777_15965 (Zinc finger FYVE domain-containing protein); DMN91_008252 (Prolactin regulatory element-binding protein); X777_04718 (Protein transport protein Sec16A); X777_03366 (Trafficking protein particle complex subunit 5)
TRAPP complex: DMN91_004832 (Trafficking protein particle complex subunit); X777_13851 (Tetratricopeptide repeat protein); X777_15601 (Lebercilin-like protein); DMN91_011734 (Trafficking protein particle complex subunit); DMN91_002333 (Trafficking protein particle complex subunit); X777_07384 (Trafficking protein particle complex subunit 2-like protein); X777_06556 (Trafficking protein particle complex subunit); X777_05939 (Protein brunelleschi); X777_04351 (Trafficking protein particle complex subunit); DMN91_011663 (Trafficking protein particle complex subunit 6B); X777_03602 (Trafficking protein particle complex subunit); X777_02940 (G_PROTEIN_RECEP_F1_2 domain-containing protein); DMN91_003075 (Uncharacterized protein); DMN91_005778 (Trafficking protein particle complex subunit); X777_15965 (Zinc finger FYVE domain-containing protein); X777_03366 (Trafficking protein particle complex subunit 5)
TRAPPIII protein complex: DMN91_004832 (Trafficking protein particle complex subunit); X777_13851 (Tetratricopeptide repeat protein); DMN91_011734 (Trafficking protein particle complex subunit); DMN91_002333 (Trafficking protein particle complex subunit); X777_07384 (Trafficking protein particle complex subunit 2-like protein); X777_05939 (Protein brunelleschi); DMN91_011663 (Trafficking protein particle complex subunit 6B); X777_02940 (G_PROTEIN_RECEP_F1_2 domain-containing protein); DMN91_003075 (Uncharacterized protein); DMN91_005778 (Trafficking protein particle complex subunit); X777_03366 (Trafficking protein particle complex subunit 5)
TRAPPII protein complex: DMN91_004832 (Trafficking protein particle complex subunit); DMN91_011734 (Trafficking protein particle complex subunit); DMN91_002333 (Trafficking protein particle complex subunit); DMN91_005778 (Trafficking protein particle complex subunit); X777_03366 (Trafficking protein particle complex subunit 5)
Small-subunit processome, and Ribosome biogenesis in eukaryotes: X777_15142 (Ribosome biogenesis protein BMS1-like protein); DMN91_003248 (WD repeat-containing protein); X777_16481 (U3 small nucleolar RNA-associated protein 6-like protein); X777_13867 (WD repeat-containing protein); X777_11782 (Periodic tryptophan protein 2-like protein); DMN91_011405 (U3 small nucleolar RNA-associated protein 11); DMN91_004491 (Protein AATF); X777_11177 (Nucleolar protein 6); DMN91_012191 (U3 small nucleolar RNA-associated protein 18-like protein); DMN91_003860 (U3 small nucleolar RNA-interacting protein); DMN91_006159 (Nucleolar protein); DMN91_012129 (U3 small nucleolar ribonucleoprotein IMP3); X777_08508 (Small subunit processome component 20-like protein); DMN91_004738 (Something about silencing protein); X777_06476 (Putative RNA 3'-terminal phosphate cyclase-like protein); DMN91_005222 (Nucleolar protein); DMN91_011003 (U3 small nucleolar ribonucleoprotein IMP4); X777_04889 (U3 small nucleolar RNA-associated protein 14-like protein A); X777_04547 (Transducin beta-like protein); X777_05061 (Neuroguidin); X777_02693 (Deoxynucleotidyltransferase terminal-interacting protein); DMN91_007127 (Nucleolar protein 14-like protein); DMN91_007307 (Bystin); DMN91_003262 (DDB1-and CUL4-associated factor); DMN91_002501 (KRR1 small subunit processome component); X777_00853 (WD repeat-containing protein); X777_00925 (U3 small nucleolar ribonucleoprotein protein MPP10); X777_01574 (Cirhin); X777_01285 (Ribosomal RNA-processing protein 7-like protein A); X777_14953 (Uncharacterized protein); X777_14390 (Ribosomal RNA small subunit methyltransferase NEP1); DMN91_008029 (U3 small nucleolar RNA-associated protein 15-like protein); X777_13055 (RNA cytidine acetyltransferase); DMN91_009590 (WD repeat-containing protein); DMN91_005050 (WD repeat-containing protein); X777_07520 (HEAT repeat-containing protein)
Endoplasmic reticulum exit site, and Legume-like lectin: X777_10606 (Protein transport protein Sec24B); X777_10456 (Protein transport protein Sec31A); DMN91_003061 (Protein cornichon); DMN91_002036 (VIP36-like protein); X777_04527 (Uncharacterized protein); X777_05309 (SEC23-interacting protein); DMN91_009839 (Ankyrin repeat domain-containing protein); X777_03078 (Protein transport protein SEC23); X777_03295 (Protein ERGIC-53); X777_02291 (Multiple coagulation factor deficiency protein 2-like protein); X777_02684 (Phospholipase DDHD1); DMN91_006715 (GTP-binding protein SAR1b); X777_02399 (Protein transport protein Sec24C); DMN91_008252 (Prolactin regulatory element-binding protein); X777_04718 (Protein transport protein Sec16A)
Endoplasmic reticulum exit site, and Cornichon: X777_10606 (Protein transport protein Sec24B); X777_10456 (Protein transport protein Sec31A); DMN91_003061 (Protein cornichon); X777_04527 (Uncharacterized protein); DMN91_009839 (Ankyrin repeat domain-containing protein); X777_03078 (Protein transport protein SEC23); DMN91_006715 (GTP-binding protein SAR1b); X777_02399 (Protein transport protein Sec24C); DMN91_008252 (Prolactin regulatory element-binding protein); X777_04718 (Protein transport protein Sec16A)
Small-subunit processome, and Ribosome biogenesis in eukaryotes: X777_15142 (Ribosome biogenesis protein BMS1-like protein); DMN91_003248 (WD repeat-containing protein); X777_16481 (U3 small nucleolar RNA-associated protein 6-like protein); X777_13867 (WD repeat-containing protein); X777_11782 (Periodic tryptophan protein 2-like protein); DMN91_004491 (Protein AATF); X777_11177 (Nucleolar protein 6); DMN91_012191 (U3 small nucleolar RNA-associated protein 18-like protein); DMN91_003860 (U3 small nucleolar RNA-interacting protein); DMN91_006159 (Nucleolar protein); X777_08508 (Small subunit processome component 20-like protein); X777_06476 (Putative RNA 3'-terminal phosphate cyclase-like protein); DMN91_005222 (Nucleolar protein); DMN91_011003 (U3 small nucleolar ribonucleoprotein IMP4); X777_04889 (U3 small nucleolar RNA-associated protein 14-like protein A); X777_04547 (Transducin beta-like protein); X777_05061 (Neuroguidin); DMN91_007127 (Nucleolar protein 14-like protein); DMN91_007307 (Bystin); DMN91_003262 (DDB1-and CUL4-associated factor); DMN91_002501 (KRR1 small subunit processome component); X777_00853 (WD repeat-containing protein); X777_00925 (U3 small nucleolar ribonucleoprotein protein MPP10); X777_01574 (Cirhin); X777_01285 (Ribosomal RNA-processing protein 7-like protein A); X777_14390 (Ribosomal RNA small subunit methyltransferase NEP1); DMN91_008029 (U3 small nucleolar RNA-associated protein 15-like protein); X777_13055 (RNA cytidine acetyltransferase); DMN91_009590 (WD repeat-containing protein); DMN91_005050 (WD repeat-containing protein); X777_07520 (HEAT repeat-containing protein)
COPII-coated vesicle cargo loading: X777_10606 (Protein transport protein Sec24B); X777_10456 (Protein transport protein Sec31A); X777_03078 (Protein transport protein SEC23); X777_02399 (Protein transport protein Sec24C); X777_04718 (Protein transport protein Sec16A)
Small-subunit processome, and Positive regulation of transcription by RNA polymerase I: X777_15142 (Ribosome biogenesis protein BMS1-like protein); DMN91_003248 (WD repeat-containing protein); X777_16481 (U3 small nucleolar RNA-associated protein 6-like protein); X777_13867 (WD repeat-containing protein); X777_11782 (Periodic tryptophan protein 2-like protein); DMN91_004491 (Protein AATF); X777_11177 (Nucleolar protein 6); DMN91_012191 (U3 small nucleolar RNA-associated protein 18-like protein); DMN91_003860 (U3 small nucleolar RNA-interacting protein); DMN91_006159 (Nucleolar protein); DMN91_005222 (Nucleolar protein); DMN91_011003 (U3 small nucleolar ribonucleoprotein IMP4); X777_04889 (U3 small nucleolar RNA-associated protein 14-like protein A); X777_04547 (Transducin beta-like protein); X777_05061 (Neuroguidin); DMN91_003262 (DDB1-and CUL4-associated factor); X777_00853 (WD repeat-containing protein); X777_00925 (U3 small nucleolar ribonucleoprotein protein MPP10); X777_01574 (Cirhin); X777_01285 (Ribosomal RNA-processing protein 7-like protein A); DMN91_008029 (U3 small nucleolar RNA-associated protein 15-like protein); X777_13055 (RNA cytidine acetyltransferase); DMN91_009590 (WD repeat-containing protein); DMN91_005050 (WD repeat-containing protein); X777_07520 (HEAT repeat-containing protein)
